Regulon: LOC104112078 targets
Species: Nicotiana tomentosiformis
Database: PlantRegMap

Genes with the motif in their promoter (467):
LOC104084479, LOC104084593, LOC104084615, LOC104084705, LOC104084772, LOC104084793, LOC104084910, LOC104084932, LOC104084945, LOC104085017, LOC104085124, LOC104085293, LOC104085311, LOC104085465, LOC104085466, LOC104085502, LOC104085712, LOC104085789, LOC104085822, LOC104086173, LOC104086227, LOC104086241, LOC104086244, LOC104086268, LOC104086327,
LOC104086453, LOC104086462, LOC104086517, LOC104086545, LOC104086590, LOC104086600, LOC104086631, LOC104086632, LOC104086680, LOC104086744, LOC104086816, LOC104086883, LOC104086988, LOC104087033, LOC104087037, LOC104087352, LOC104087450, LOC104087555, LOC104087706, LOC104087767, LOC104087779, LOC104087967, LOC104088014, LOC104088048, LOC104088224,
LOC104088240, LOC104088391, LOC104088544, LOC104088592, LOC104088667, LOC104088838, LOC104089128, LOC104089192, LOC104089238, LOC104089290, LOC104089551, LOC104089613, LOC104089683, LOC104089730, LOC104089761, LOC104089859, LOC104089969, LOC104089997, LOC104089999, LOC104090065, LOC104090245, LOC104090281, LOC104090307, LOC104090392, LOC104090455,
LOC104090483, LOC104090487, LOC104090539, LOC104090656, LOC104090698, LOC104090726, LOC104090748, LOC104090757, LOC104090759, LOC104090768, LOC104090858, LOC104090883, LOC104091025, LOC104091078, LOC104091105, LOC104091174, LOC104091217, LOC104091242, LOC104091371, LOC104091396, LOC104091430, LOC104091471, LOC104091476, LOC104091622, LOC104091638,
LOC104091643, LOC104091674, LOC104091694, LOC104091734, LOC104091744, LOC104091818, LOC104092138, LOC104092151, LOC104092159, LOC104092202, LOC104092234, LOC104092298, LOC104092320, LOC104092337, LOC104092380, LOC104092492, LOC104092597, LOC104092640, LOC104092706, LOC104092847, LOC104092849, LOC104092858, LOC104092896, LOC104092912, LOC104092914,
LOC104093008, LOC104093023, LOC104093106, LOC104093350, LOC104093673, LOC104093766, LOC104093771, LOC104094014, LOC104094023, LOC104094096, LOC104094274, LOC104094330, LOC104094347, LOC104094463, LOC104094497, LOC104094534, LOC104094536, LOC104094732, LOC104094788, LOC104095010, LOC104095142, LOC104095146, LOC104095147, LOC104095421, LOC104095674,
LOC104095692, LOC104095808, LOC104095888, LOC104095929, LOC104095964, LOC104095993, LOC104096036, LOC104096228, LOC104096523, LOC104096533, LOC104096585, LOC104096680, LOC104096795, LOC104096800, LOC104096820, LOC104097015, LOC104097097, LOC104097109, LOC104097560, LOC104097566, LOC104097601, LOC104097663, LOC104097685, LOC104097751, LOC104097756,
LOC104097846, LOC104098057, LOC104098060, LOC104098224, LOC104098294, LOC104098327, LOC104098421, LOC104098620, LOC104098717, LOC104098734, LOC104098856, LOC104098865, LOC104099059, LOC104099067, LOC104099127, LOC104099145, LOC104099333, LOC104099339, LOC104099670, LOC104099686, LOC104099690, LOC104099751, LOC104099765, LOC104099872, LOC104099899,
LOC104099975, LOC104100036, LOC104100194, LOC104100241, LOC104100267, LOC104100440, LOC104100484, LOC104100612, LOC104100617, LOC104100889, LOC104100896, LOC104101004, LOC104101215, LOC104101507, LOC104101564, LOC104101580, LOC104101598, LOC104101678, LOC104101711, LOC104101737, LOC104101765, LOC104101836, LOC104101858, LOC104101889, LOC104101896,
LOC104101951, LOC104101995, LOC104102088, LOC104102138, LOC104102185, LOC104102221, LOC104102304, LOC104102565, LOC104102767, LOC104102897, LOC104102898, LOC104103039, LOC104103193, LOC104103337, LOC104103343, LOC104103452, LOC104103599, LOC104103677, LOC104103694, LOC104103761, LOC104103778, LOC104103919, LOC104103920, LOC104103962, LOC104103970,
LOC104103983, LOC104104081, LOC104104280, LOC104104336, LOC104104622, LOC104104816, LOC104104855, LOC104104960, LOC104105171, LOC104105174, LOC104105242, LOC104105334, LOC104105378, LOC104105436, LOC104105846, LOC104105881, LOC104105957, LOC104106033, LOC104106050, LOC104106154, LOC104106157, LOC104106216, LOC104106356, LOC104106498, LOC104106621,
LOC104106680, LOC104106700, LOC104106757, LOC104106796, LOC104106825, LOC104106885, LOC104106932, LOC104107083, LOC104107084, LOC104107099, LOC104107152, LOC104107612, LOC104107802, LOC104107835, LOC104107848, LOC104107979, LOC104108149, LOC104108318, LOC104108347, LOC104108377, LOC104108573, LOC104108611, LOC104108656, LOC104108685, LOC104108747,
LOC104108938, LOC104108945, LOC104108988, LOC104109019, LOC104109030, LOC104109224, LOC104109266, LOC104109476, LOC104109545, LOC104109575, LOC104109630, LOC104109631, LOC104109642, LOC104109783, LOC104109846, LOC104109949, LOC104109983, LOC104110277, LOC104110295, LOC104110339, LOC104110486, LOC104110489, LOC104110578, LOC104110579, LOC104110608,
LOC104110648, LOC104110701, LOC104110736, LOC104110780, LOC104110868, LOC104110888, LOC104110953, LOC104111053, LOC104111189, LOC104111218, LOC104111243, LOC104111274, LOC104111366, LOC104111411, LOC104111425, LOC104111459, LOC104111462, LOC104111765, LOC104111815, LOC104111824, LOC104111897, LOC104111916, LOC104112000, LOC104112049, LOC104112051,
LOC104112053, LOC104112218, LOC104112232, LOC104112330, LOC104112378, LOC104112523, LOC104112681, LOC104112778, LOC104112815, LOC104112831, LOC104112833, LOC104112848, LOC104112961, LOC104112987, LOC104113289, LOC104113363, LOC104113417, LOC104113552, LOC104113572, LOC104113631, LOC104113682, LOC104113697, LOC104113844, LOC104113983, LOC104114006,
LOC104114023, LOC104114029, LOC104114126, LOC104114157, LOC104114210, LOC104114214, LOC104114238, LOC104114271, LOC104114454, LOC104114538, LOC104114611, LOC104114646, LOC104114665, LOC104114726, LOC104114762, LOC104114946, LOC104115027, LOC104115072, LOC104115120, LOC104115142, LOC104115336, LOC104115372, LOC104115464, LOC104115585, LOC104115983,
LOC104116170, LOC104116191, LOC104116229, LOC104116328, LOC104116412, LOC104116507, LOC104116524, LOC104116591, LOC104116715, LOC104116718, LOC104116839, LOC104116844, LOC104116966, LOC104117160, LOC104117169, LOC104117204, LOC104117246, LOC104117380, LOC104117593, LOC104117605, LOC104117608, LOC104117644, LOC104117671, LOC104117693, LOC104118162,
LOC104118183, LOC104118193, LOC104118211, LOC104118276, LOC104118294, LOC104118421, LOC104118455, LOC104118715, LOC104118794, LOC104118805, LOC104118903, LOC104118999, LOC104119052, LOC104119086, LOC104119214, LOC104119302, LOC104119459, LOC104119482, LOC104119494, LOC104119617, LOC104119814, LOC104119875, LOC104119949, LOC104119955, LOC104119973,
LOC104120002, LOC104120179, LOC104120205, LOC104120218, LOC104120234, LOC104120409, LOC104120482, LOC104120501, LOC104120537, LOC104120683, LOC104120709, LOC104120733, LOC104120897, LOC104121038, LOC104121123, LOC104121132, LOC104121449
